Organism: Allopusillimonas soli. Proteins placed by automatic annotation (unreviewed entries).

Sub-pathway: D-glycero-alpha-D-manno-heptose 7-phosphate and D-glycero-beta-D-manno-heptose 7-phosphate from sedoheptulose 7-phosphate
Step 1 of 1: D-sedoheptulose-7-phosphate isomerase (EC 5.3.1.28). Genes: gmhA (H0A68_11840, A0A853FCU5)
  2 D-sedoheptulose 7-phosphate = D-glycero-alpha-D-manno-heptose 7-phosphate + D-glycero-beta-D-manno-heptose 7-phosphate [RHEA:27489]

Pathway: D-glycero-D-manno-heptose 7-phosphate biosynthesis (carbohydrate biosynthesis) in Allopusillimonas soli.
